Organism: Pseudomonas aeruginosa
Category: Metabolite Pathway / Metabolic
Propagated by homology from SMP0002066

Steps
1. 2 Hydrogen peroxide => 2 Water + Oxygen; catalysed by cryptic adenine deaminase; EC 3.5.4.2
2. 2 Hydrogen Ion + 2 Superoxide => Hydrogen peroxide + Oxygen; EC 1.15.1.1

Metabolites
Hydrogen Ion; Hydrogen peroxide; Oxygen; Superoxide; Water

Description
In gram-negative bacteria, cytoplasmic and periplasmic isozymes of superoxide dismutase (SOD) is their defense system against superoxide anion (O2-). In E.coli, there are several SOD isozymes which are manganese-cofactored (MnSOD), iron-cofactored (FeSOD) and copper, zinc-cofactored (CuZnSOD) in perplasm, and they can be generated by autooxidation of dihydromenaquinone in the cytoplasmic membrane. In E.coli, MnSOD and FeSOD have similar structure and kinetic, but CuZnSOD is monomeric. FeSOD is the only SOD in E.coli under anaerobic conditions. MnSOD is induced by environmental stress condition as well as aerobic growth. CuZnSOD is induced in stationary phase. SOD will catalyze the superoxide anion to form oxygen and H2O2. With increasing concentration of H2O2, catalase such as cryptic adenine deaminase is induced in E.coli to degrade H2O2 into water and oxygen.

References
PMID 28767643, PMID 8244935, PMID 10984043, PMID 8806672

Pathway: Superoxide Radicals Degradation (SMP0122235, PW123543)